A KEGG organism pathway
Organism: Companilactobacillus futsaii (Prokaryotes > Bacteria > Bacilli > Companilactobacillus)
Genes are placed on KEGG's reference pathway by orthology. The organism may not use every step.

Reactions
Benzoyl phosphate => Benzoate. Benzoyl phosphate + H2O <=> Benzoate + Orthophosphate (R01421, EC 3.6.1.7). Catalysed by acylphosphatase: FG051_04700.
Gallate => 1,2,3-Trihydroxybenzene. Gallate <=> 1,2,3-Trihydroxybenzene + CO2 (R03247, EC 4.1.1.59). Catalysed by gallate decarboxylase subunit B: FG051_08590; gallate decarboxylase subunit D: FG051_08585.

Name of this pathway: Aminobenzoate degradation - Companilactobacillus futsaii
KEGG pathway lft00627
Class: Metabolism > Xenobiotics biodegradation and metabolism
